Homologous recombination - Algoriphagus halophilus
KEGG pathway ahap03440
Organism: Algoriphagus halophilus (Prokaryotes > Bacteria > Bacteroidota > Algoriphagus)
Genes are placed on KEGG's reference pathway by orthology. The organism may not use every step.
Only part of this genome's gene assignments is listed here.
Class: Genetic Information Processing > Replication and repair

Homologous recombination (HR) is essential for the accurate repair of DNA double-strand breaks (DSBs), potentially lethal lesions. HR takes place in the late S-G2 phase of the cell cycle and involves the generation of a single-stranded region of DNA, followed by strand invasion, formation of a Holliday junction, DNA synthesis using the intact strand as a template, branch migration and resolution. It is investigated that RecA/Rad51 family proteins play a central role. The breast cancer susceptibility protein Brca2 and the RecQ helicase BLM (Bloom syndrome mutated) are tumor suppressors that maintain genome integrity, at least in part, through HR.

Genes:
* dnaN (V8V91_19220): DNA polymerase III subunit beta [K02338; EC 2.7.7.7]
* holA (V8V91_00395): DNA polymerase III subunit delta [K02340; EC 2.7.7.7]
* V8V91_03100: exonuclease domain-containing protein [K02342; EC 2.7.7.7]
* V8V91_13275: 3'-5' exonuclease [K02342; EC 2.7.7.7]
* sbcD (V8V91_20080): DNA repair protein SbcD/Mre11 [K03547]
* ruvB (V8V91_13320): holliday junction DNA helicase RuvB [K03551; EC 5.6.2.4]
* recA (V8V91_20930): recombination protein RecA [K03553]
* recJ (V8V91_13450): single-stranded-DNA-specific exonuclease [K07462; EC 3.1.-.-]
